# Lipid metabolism > fatty acid biosynthesis > plastidial fatty acid synthase (ptFAS) system > termination of fatty acid chains > palmitoyl-ACP thioesterase (FATB)

Organism: Glycine max
Source: MapMan bin assignment (PLAZA 5.0)

Genes assigned to this bin (6):
FAT1, FATB1B, LOC100781381, LOC100791281, LOC100797796, LOC100814191

Identifier: 5.1.4.7.2
Parent bin: Lipid metabolism > fatty acid biosynthesis > plastidial fatty acid synthase (ptFAS) system > termination of fatty acid chains
